A KEGG organism pathway
Organism: Mumia qirimensis (Prokaryotes > Bacteria > Actinomycetota > Mumia)
The steps and any description are KEGG's general ones. This genome's genes are matched to them by orthology.
Only part of this genome's gene assignments is listed here.

## Reactions
3-Cyano-L-alanine => gamma-Glutamyl-beta-cyanoalanine. 3-Cyano-L-alanine + L-Glutamate <=> gamma-Glutamyl-beta-cyanoalanine + H2O (R03970, EC 2.3.2.2). Catalysed by gamma-glutamyltranspeptidase / glutathione hydrolase: ggt (AB3M34_19110).
3-Aminopropiononitrile => gamma-Glutamyl-beta-aminopropiononitrile. 3-Aminopropiononitrile + L-Glutamate <=> gamma-Glutamyl-beta-aminopropiononitrile + H2O (R03971, EC 2.3.2.2). Catalysed by gamma-glutamyltranspeptidase / glutathione hydrolase: ggt.
Dhurrin => (S)-4-Hydroxymandelonitrile. Dhurrin + H2O <=> (S)-4-Hydroxymandelonitrile + beta-D-Glucose (R10035, EC 3.2.1.21). Catalysed by beta-glucosidase: AB3M34_20295; beta-glucosidase: AB3M34_20865.
Glycine <=> L-Serine. 5,10-Methylenetetrahydrofolate + Glycine + H2O <=> Tetrahydrofolate + L-Serine (R00945, EC 2.1.2.1). Catalysed by glycine hydroxymethyltransferase: glyA (AB3M34_00085).
Prunasin => Mandelonitrile. Prunasin + H2O <=> Mandelonitrile + D-Glucose (R02558, EC 3.2.1.21). Catalysed by beta-glucosidase: AB3M34_20295; beta-glucosidase: AB3M34_20865.
Amygdalin => Prunasin. Prunasin + D-Glucose <=> Amygdalin + H2O (R02985, EC 3.2.1.21). Catalysed by beta-glucosidase: AB3M34_20295; beta-glucosidase: AB3M34_20865.
Lotaustralin => (2R)-2-Hydroxy-2-methylbutanenitrile. Lotaustralin + H2O <=> (2R)-2-Hydroxy-2-methylbutanenitrile + beta-D-Glucose (R10039, EC 3.2.1.21). Catalysed by beta-glucosidase: AB3M34_20295; beta-glucosidase: AB3M34_20865.
Linamarin => Acetone cyanohydrin. Linamarin + H2O <=> Acetone cyanohydrin + beta-D-Glucose (R10040, EC 3.2.1.21). Catalysed by beta-glucosidase: AB3M34_20295; beta-glucosidase: AB3M34_20865.

This pathway is Cyanoamino acid metabolism - Mumia qirimensis.
KEGG pathway mqr00460
Class: Metabolism > Metabolism of other amino acids
